EMBL GEMs Roseivirga spongicola UST030701 084, a genome-scale metabolic model of Roseivirga spongicola UST030701 084: subsystems with one or two reactions
The model file names no subsystems; reactions are grouped by the subsystem or pathway that their identifiers have in BiGG, VMH, KEGG or MetaCyc, so a group may be only a fragment of its pathway.

1. 2 succinyl 6 hydroxy 2 4 cyclohexadiene 1 carboxylate synthase, EC 2.2.1.9, 2.5.1.64, 4.1.1.71
   2-Oxoglutarate + H+ + Isochorismate => 2-Succinyl-6-hydroxy-2,4-cyclohexadiene-1-carboxylate + CO2 + Pyruvate  (cytosol)
   Genes: WP_084375735.1
Subsystem: Ubiquinone and other terpenoid-quinone biosynthesis

1. 3-oxoadipyl-CoA thiolase, EC 2.3.1.174
   CoA + 3-Oxoadipyl-CoA => Acetyl-CoA + Succinyl-CoA  (cytosol)
   Genes: WP_068223219.1
Subsystem: Benzoate degradation

1. 4-Aminobutyraldehyde:NAD+ oxidoreductase, EC 1.2.1.3
   4-Aminobutanal + H2O + NADP+ => 4-Aminobutanoate + 2 H+ + NADPH  (cytosol)
   Genes: WP_068221716.1
Subsystem: Urea cycle and metabolism of amino groups

1. Acyl-CoA dehydrogenase (butanoyl-CoA), EC 1.3.99.2
   Crotonoyl-CoA + H+ + NADH => Butanoyl-CoA + NAD+  (cytosol)
   Genes: WP_068215760.1 or WP_068216994.1 or WP_068217270.1
2. Acyl-CoA dehydrogenase (hexanoyl-CoA), EC 1.3.1.44
   H+ + Trans-Hex-2-enoyl-CoA + NADH => Hexanoyl-CoA (n-C6:0CoA) + NAD+  (cytosol)
   Genes: WP_068215760.1
Subsystem: Fatty Acid Degradation

1. Acetyl-CoA synthase (propionate), EC 6.2.1.17
   ATP + CoA + Propionate (n-C3:0) => AMP + Propanoyl-CoA + Diphosphate  (cytosol)
   Genes: WP_068216409.1
2. Propionyl-CoA carboxylase, EC 6.4.1.3
   ATP + Bicarbonate + Propanoyl-CoA => ADP + H+ + (S)-Methylmalonyl-CoA + Phosphate  (cytosol)
   Genes: WP_068221389.1 or (WP_068221187.1 and WP_068221389.1)
Subsystem: Propanoate metabolism

1. Acylphosphatase (2), EC 3.6.1.7
   Acetyl phosphate + H2O => Acetate + H+ + Phosphate  (cytosol)
   Genes: WP_068215720.1
Subsystem: Pyruvate Met

1. Adenylate kinase (d form)
   DAMP + DATP <=> 2 DADP  (cytosol)
   Genes: WP_068216483.1
2. Sulfate adenylyltransferase, EC 2.7.7.4
   ATP + H+ + Sulfate => Adenosine 5'-phosphosulfate + Diphosphate  (cytosol)
   Genes: WP_068217382.1 and WP_068217385.1
Subsystem: Nucleotides

1. Phosphoribosylaminoimidazole carboxylase, EC 4.1.1.21
   5-amino-1-(5-phospho-D-ribosyl)imidazole + CO2 <=> 5-amino-1-(5-phospho-D-ribosyl)imidazole-4-carboxylate + H+  (cytosol)
   Genes: WP_068216132.1 and WP_068216134.1
Subsystem: IMP Biosynthesis

1. Alcohol dehydrogenase  glycerol  NADP, EC 1.1.1.72
   D-Glyceraldehyde + H+ + NADPH => Glycerol + NADP+  (cytosol)
   Genes: WP_068224767.1
2. D-Glyceraldehyde dehydrogenase, EC 1.2.1.3
   D-Glyceraldehyde + H2O + NAD+ => (R)-Glycerate + 2 H+ + NADH  (cytosol)
   Genes: WP_068220845.1 or WP_068221716.1
Subsystem: Glycerolipid metabolism

1. Aldehyde dehydrogenase (indole-3-acetaldehyde, NAD), EC 1.2.1.3
   H2O + NAD+ + Indole 3 acetaldehyde => 2 H+ + NADH + Indole 3 acetate  (cytosol)
   Genes: WP_068220845.1
Subsystem: Tryptophan metabolism

1. Anthranilate synthase 2, EC 4.1.3.27
   Chorismate + Ammonium => Anthranilate + H+ + H2O + Pyruvate  (cytosol)
   Genes: WP_068223430.1 and WP_068223434.1
Subsystem: Phenylalanine, tyrosine and tryptophan biosynthesis

1. Betaine-aldehyde dehydrogenase, EC 1.2.1.8
   Betaine aldehyde + H2O + NAD+ => Glycine betaine + 2 H+ + NADH  (cytosol)
Subsystem: Glycine, serine and threonine metabolism

1. Choline sulfate ABC transporter
   ATP [cytosol] + H2O [cytosol] + Choline sulfate [periplasm] => ADP [cytosol] + H+ [cytosol] + Phosphate [cytosol] + Choline sulfate [cytosol]
Subsystem: Transport, ABC system

1. CHOLINE-SULFATASE-RXN, EC 3.1.6.6
   H2O + Choline sulfate => Choline + H+ + Sulfate  (cytosol)
   Genes: WP_068220367.1
Subsystem: Alternate Carbon and Nitrogen source, Amines and Polyamines Metabolism

1. Deoxyadenosine kinase, EC 2.7.1.76
   ATP + Deoxyadenosine => ADP + DAMP + H+  (cytosol)
   Genes: WP_068221708.1
Subsystem: Purine metabolism

1. Dihydroneopterin aldolase
   Dihydroneopterin => Glycolaldehyde + 2 Amino 4 hydroxy 6 hydroxymethyl 7 8 dihydropteridine  (cytosol)
   Genes: WP_068221343.1
2. PABB, EC 2.6.1.85
   Chorismate + Ammonium => 4-amino-4-deoxychorismate + H2O  (cytosol)
   Genes: WP_068222849.1
Subsystem: Folate biosynthesis

1. DHORD3, EC 1.3.3.1
   (S)-Dihydroorotate + Menaquinone 6 <=> Orotate + Menaquinol 6  (cytosol)
   Genes: WP_068220539.1
Subsystem: UTP/CTP de novo Synthesis

1. 1,2-Dihydroxy-1,2-dihydrophenylacetyl-CoA Hydratase/Isomerase/Ketothiolase complex
   CoA + 2 H2O + 1,2-Dihydroxy-1,2-dihydrophenylacetyl-CoA => (3S)-3-Hydroxyadipyl-CoA + Acetyl-CoA + H+ + H2  (cytosol)
   Genes: WP_068223213.1 and WP_068223219.1 and WP_068225173.1
Subsystem: Phenylacetyl-CoA pathway

1. Dihydropyrimidinase (5,6-dihydrouracil), EC 3.5.2.2
   5,6-dihydrouracil + H2O => H+ + N-Carbamoyl-beta-alanine  (cytosol)
2. B-ureidopropionase, EC 3.5.1.6
   2 H+ + H2O + N-Carbamoyl-beta-alanine => Beta-Alanine + CO2 + Ammonium  (cytosol)
   Genes: WP_068221428.1
Subsystem: Pyrimidine catabolism

1. 6,7-dihydropteridine reductase, EC 1.5.1.34
   H+ + NADH + 6,7-Dihydrobiopterin => NAD+ + Tetrahydrobiopterin  (cytosol)
   Genes: WP_068220060.1
Subsystem: Tetrahydrobiopterin

1. Endoglucanase (beta-1,4 glc) (extracellular)
   124 H2O + Celluose (n=500 repeating units, beta-1,4 glc) => 125 Cellulose (n=4 repeating units)  (extracellular space)
   Genes: WP_068222029.1
Subsystem: Cellulose Metabolism

1. Fatty acid  CoA ligase  hexadecanoate, EC 6.2.1.3
   ATP + CoA + Hexadecanoate (n-C16:0) => AMP + Palmitoyl-CoA (n-C16:0CoA) + Diphosphate  (cytosol)
   Genes: WP_068222964.1
Subsystem: Fatty acid activation

1. Formate dehydrogenase, EC 1.2.1.2
   Formate + NAD+ => CO2 + NADH  (cytosol)
   Genes: WP_068221677.1 and WP_068221679.1
Subsystem: Methane metabolism

1. Quinon:iron(III) oxidoreductase
   2 Fe3+ [extracellular space] + Ubiquinol [cytosol] => 2 Fe2+ [extracellular space] + 2 H+ [extracellular space] + Ubiquinone [cytosol]
Subsystem: Energy Metabolism

1. Hydrolysis of galactomannan
   5 H2O + Galactomannan(n=6 repeat units mannose, alpha-1,4 man) => 2 D-Galactose + 4 D-Mannose  (cytosol)
Subsystem: Mannan Metabolism

1. Galactose 1 phosphate uridylyltransferase, EC 2.7.7.64
   Alpha-D-Galactose 1-phosphate + H+ + UTP <=> Diphosphate + UDPgalactose  (cytosol)
Subsystem: Galactose metabolism

1. GGLUCT2
   5 L Glutamyl L alanine => L-Alanine + 5-Oxoproline  (cytosol)
Subsystem: Membrane Metabolism

1. D-glucarate transport via proton symport, reversible
   D-Glucarate [extracellular space] + H+ [extracellular space] <=> D-Glucarate [cytosol] + H+ [cytosol]
Subsystem: Putative Transporters

1. Glycine oxidase, EC 1.4.3.19, 1.4.3.3
   Glycine + H2O + O2 => Glyoxylate + Hydrogen peroxide + Ammonium  (cytosol)
   Genes: WP_068218694.1
2. Glyoxylate oxidase
   Glyoxylate + H2O + NAD+ => 2 H+ + NADH + Oxalate  (cytosol)
   Genes: WP_068221716.1
Subsystem: Glyoxylate and dicarboxylate metabolism

1. Glycogen hydrolysis by samylases
   1124 H2O + Glycogen (n=1500 repeat units) (glc alpha 1,4/6 glc) => 750 D-Glucose + 375 Maltose  (extracellular space)
   Genes: WP_068222196.1
Subsystem: Glycogen Metabolism

1. Glutathione peridoxase, EC 1.11.1.9
   2 Reduced glutathione + Hydrogen peroxide => Oxidized glutathione + 2 H2O  (cytosol)
   Genes: WP_068219874.1
2. 5-Oxoproline amidohydrolase (ATP-hydrolysing) (ir), EC 3.5.2.9
   ATP + 2 H2O + 5-Oxoproline => ADP + L-Glutamate + H+ + Phosphate  (cytosol)
Subsystem: Glutathione metabolism

1. HCO3 equilibration reaction, EC 4.2.1.1
   CO2 + H2O <=> H+ + Bicarbonate  (cytosol)
   Genes: WP_068220242.1 or WP_068220245.1 (can also be spontaneous)
Subsystem: Butanoate metabolism

1. Isocitrate dehydrogenase (NAD), EC 1.1.1.41
   Isocitrate + NAD+ <=> 2-Oxoglutarate + CO2 + NADH  (cytosol)
   Genes: WP_068218750.1
Subsystem: Citrate cycle (TCA cycle)

1. B-ketoacyl synthetase (n-C18:1)
   Acetyl-CoA + 22 H+ + 8 Malonyl-CoA + 15 NADPH => 8 CO2 + 9 CoA + 7 H2O + 15 NADP+ + Octadecenoate (n-C18:1)  (cytosol)
   Genes: WP_068215816.1 and WP_068224817.1
2. B-ketoacyl synthetase (n-C16:1)
   Acetyl-CoA + 19 H+ + 7 Malonyl-CoA + 13 NADPH => 7 CO2 + 8 CoA + 6 H2O + Hexadecenoate (n-C16:1) + 13 NADP+  (cytosol)
   Genes: WP_068215816.1 and WP_068224817.1
Subsystem: Fatty acid synthesis

1. B-ketoacyl synthetase (palmitate, n-C16:0), EC 2.3.1.85
   Acetyl-CoA + 20 H+ + 7 Malonyl-CoA + 14 NADPH => 7 CO2 + 8 CoA + 6 H2O + Hexadecanoate (n-C16:0) + 14 NADP+  (cytosol)
   Genes: WP_068215816.1 and WP_068224817.1
Subsystem: Fatty acid elongation

1. LDH D1
   D-Lactate + Menaquinone 6 => Pyruvate + Menaquinol 6  (cytosol)
   Genes: WP_068222001.1
Subsystem: Respiratory chain

1. Laminaribiase
   H2O + Laminaribiose => 2 D-Glucose  (cytosol)
   Genes: WP_068221739.1
2. Laminarinase (extracellular)
   14 H2O + Laminarin (n=30 repeat units, beta -1,3 glc) => 15 Laminaribiose  (extracellular space)
   Genes: WP_068222416.1
Subsystem: Laminarine Metabolism

1. 2C-methyl-D-erythritol 2,4 cyclodiphosphate dehydratase
   2-C-methyl-D-erythritol 2,4-cyclodiphosphate + NADPH => 1-hydroxy-2-methyl-2-(E)-butenyl 4-diphosphate + H2O + NADP+  (cytosol)
   Genes: WP_068224032.1
Subsystem: Terpenoid backbone biosynthesis

1. Myo Inositol 1 phosphate synthase, EC 5.5.1.4
   D-Glucose 6-phosphate => 1D-myo-Inositol 1-phosphate  (cytosol)
Subsystem: Inositol phosphate metabolism

1. Methylmalonate-semialdehyde dehydrogenase (propanol), EC 1.2.1.87
   CoA + NAD+ + Propanal <=> H+ + NADH + Propanoyl-CoA  (cytosol)
Subsystem: 1 2 Propanediol Catabolism

1. Ammomnium proton dissociation
   H+ + Ammonia <=> Ammonium  (cytosol)
   Genes: none (spontaneous)
Subsystem: Other

1. Nucleoside-triphosphatase (ATP), EC 3.6.4.9
   ATP + H2O => ADP + H+ + Phosphate  (cytosol)
   Genes: WP_068215644.1 or WP_068216443.1 or WP_068220203.1 or WP_068225123.1
2. ATP maintenance requirement, EC 3.6.1.15, 3.6.1.3, 3.6.1.5
   ATP + H2O => ADP + H+ + Phosphate  (cytosol)
   Genes: none (spontaneous)
Subsystem: Biomass and maintenance functions

1. NTRARz
   Nitrate + Reduced thioredoxin => H2O + Nitrite + Oxidized thioredoxin  (cytosol)
   Genes: WP_068224636.1
Subsystem: Nitrite metabolism

1. Oxalate decarboxylase, EC 4.1.1.2
   H+ + Oxalate => CO2 + Formate  (cytosol)
   Genes: WP_068221425.1
Subsystem: Photorespiration/Glyoxylate Degredation

1. Pyruvate dehydrogenase (lipoamide), EC 1.2.4.1
   H+ + Pyruvate + Lipoamide => CO2 + S-Acetyldihydrolipoamide  (cytosol)
   Genes: WP_068218115.1
2. Pyruvate dehydrogenase (dihydrolipoamide) reversible, EC 2.3.1.12
   CoA + S-Acetyldihydrolipoamide <=> Acetyl-CoA + Dihydrolipoamide  (cytosol)
Subsystem: Gluconeogenesis

1. Phenylacetyl-CoA oxygenase/reductase
   H2 + O2 + Phenylacetyl-CoA => 1,2-Dihydroxy-1,2-dihydrophenylacetyl-CoA  (cytosol)
Subsystem: Phenylalanine metabolism

1. L-Phenylalanine,tetrahydrobiopterin:oxygen oxidoreductase (4-hydroxylating) Phenylalanine, tyrosine and tryptophan biosynthesis EC:1.14.16.1
   O2 + L-Phenylalanine + Tetrahydrobiopterin => H2O + L-Tyrosine + 6,7-Dihydrobiopterin  (cytosol)
   Genes: WP_068223397.1
Subsystem: Homogentisate Pathway

1. Polyphosphate kinase
   ATP + Diphosphate => ADP + Inorganic triphosphate  (cytosol)
   Genes: WP_068223109.1
2. Polyphosphate kinase
   ATP + Phosphate => ADP + Diphosphate  (cytosol)
   Genes: WP_068223109.1
Subsystem: Respiration

1. Peroxidase (multiple substrates), EC 1.11.1.7
   Hydrogen peroxide + Methanol => Formaldehyde + 2 H2O  (cytosol)
   Genes: WP_068219604.1
Subsystem: Redox Metabolism

1. Pyridoxine oxidase, EC 1.4.3.5
   O2 + Pyridoxine => Hydrogen peroxide + Pyridoxal  (cytosol)
   Genes: WP_068225096.1
Subsystem: Vitamin B6 metabolism

1. Raffinose hydrolyzing enzyme, EC 3.2.1.26
   H2O + Raffinose => D-Fructose + Melibiose  (cytosol)
   Genes: WP_068217626.1
Subsystem: Raffinose Metabolism

1. Raffinose hydrolase, EC 3.2.1.26
   H2O + Raffinose => D-Fructose + Melibiose  (periplasm)
   Genes: WP_068217626.1
Subsystem: Alternate Carbon source

1. Ribitol transport in via proton symporter
   H+ [extracellular space] + Ribitol [extracellular space] => H+ [cytosol] + Ribitol [cytosol]
2. Ribitol dehydrogenase, EC 1.1.1.56
   NAD+ + Ribitol <=> H+ + NADH + D-Ribulose  (cytosol)
   Genes: WP_068221062.1
Subsystem: Pentose and glucuronate interconversions

1. Succinyl:benzoate CoA transferase
   4 H+ + Succinyl-CoA + Benzoate <=> Succinate + Benzoyl-CoA  (cytosol)
   Genes: WP_068221358.1
2. Succinyl:4-hydroxybenzoate CoA transferase
   4-Hydroxybenzoate + Succinyl-CoA <=> Succinate + 4 hydroxybenoyl CoA  (cytosol)
   Genes: WP_068221358.1
Subsystem: Aromatic Compound degradation

1. Sucrose transport in via ABC transport
   ATP [cytosol] + H2O [cytosol] + Sucrose [extracellular space] => ADP [cytosol] + H+ [cytosol] + Phosphate [cytosol] + Sucrose [cytosol]
Subsystem: SUC transport

1. Hydrogen peroxide reductase (thioredoxin), EC 1.11.1.16
   Hydrogen peroxide + Reduced thioredoxin => 2 H2O + Oxidized thioredoxin  (cytosol)
   Genes: (WP_068215668.1 and WP_068224346.1) or (WP_068224346.1 and WP_068224415.1)
Subsystem: Cofactor and Prosthetic Group Metabolism

1. Thiaminase, EC 3.5.99.2
   H2O + Thiamin => 4-Amino-5-hydroxymethyl-2-methylpyrimidine + 4-Methyl-5-(2-hydroxyethyl)-thiazole + H+  (cytosol)
   Genes: WP_068222709.1
Subsystem: Thiamine metabolism

1. Exo-xylosidase
   2 H2O + Xylotriose <=> 3 D-Xylose  (cytosol)
   Genes: WP_068221739.1
2. Exo-xylosidase
   H2O + Xylobiose <=> 2 D-Xylose  (cytosol)
   Genes: WP_068221739.1
Subsystem: Xylan Metabolism